# Protein translocation > nucleus > nucleocytoplasmic transport > nuclear transport receptor activities > transport karyopherin (PLANTKAP)

Organism: Physcomitrium patens
Source: MapMan bin assignment (MapMan store resource 542)

Genes assigned to this bin (5):
pp3c21_7106v3.1 pp3c1_32940v3.1 pp3c27_6680v3.1 pp3c21_7100v3.1 pp3c1_32943v3.1

Identifier: 23.5.2.1.15
Parent bin: Protein translocation > nucleus > nucleocytoplasmic transport > nuclear transport receptor activities
